Molybdopterin biosynthesis in Celeribacter persicus

Class: Cofactor biosynthesis. Proteins placed by automatic annotation (unreviewed entries).

Member: molybdopterin synthase (EC 2.8.1.12). Genes: C8N42_105194 (A0A2T5HPJ8)
  2 [molybdopterin-synthase sulfur-carrier protein]-C-terminal-Gly-aminoethanethioate + cyclic pyranopterin phosphate + H2O = molybdopterin + 2 [molybdopterin-synthase sulfur-carrier protein]-C-terminal Gly-Gly + 2 H(+) [RHEA:26333]
Member: molybdopterin molybdotransferase (EC 2.10.1.1). Genes: C8N42_12050 (A0A2T5H6J2), C8N42_104118 (A0A2T5HSD0)
  adenylyl-molybdopterin + molybdate = Mo-molybdopterin + AMP + H(+) [RHEA:35047]
Member: GTP 3',8-cyclase (EC 4.1.99.22). Genes: moaA (C8N42_10681, A0A2T5HLZ3)
  GTP + AH2 + S-adenosyl-L-methionine = (8S)-3',8-cyclo-7,8-dihydroguanosine 5'-triphosphate + 5'-deoxyadenosine + L-methionine + A + H(+) [RHEA:49576]
Member: cyclic pyranopterin monophosphate synthase (EC 4.6.1.17). Genes: moaC (C8N42_104117, A0A2T5HSA2)
  (8S)-3',8-cyclo-7,8-dihydroguanosine 5'-triphosphate = cyclic pyranopterin phosphate + diphosphate [RHEA:49580]
Other members. Genes: C8N42_105175 (A0A2T5HPJ4)
